Tryptophan metabolism in Campylobacter concisus UNSWCD
Subsystem of AGORA2 Campylobacter concisus UNSWCD, a genome-scale metabolic model of Campylobacter concisus UNSWCD, version 2.01. It holds 11 reactions and 14 genes.

reaction | equation | compartment | EC | gene rule | PMID
anthranilate synthase | chorismate + L-glutamine → anthranilate + L-glutamate + H+ + Pyruvate | cytosol | 4.1.3.27 | 929793.3.1656_2_5.peg or 929793.3.522_1.peg | -
anthranilate phosphoribosyltransferase | anthranilate + 5-Phospho-alpha-D-ribose 1-diphosphate → Diphosphate + N-(5-Phospho-D-ribosyl)anthranilate | cytosol | 2.4.2.18 | 929793.3.1656_2_5.peg | -
phosphoribosylanthranilate isomerase | N-(5-Phospho-D-ribosyl)anthranilate ⇌ 1-(2-Carboxyphenylamino)-1-deoxy-D-ribulose 5-phosphate | cytosol | 5.3.1.24 | 929793.3.1657_6.peg | -
indole-3-glycerol-phosphate synthase | 1-(2-Carboxyphenylamino)-1-deoxy-D-ribulose 5-phosphate + H+ → C-(3-Indolyl)-glycerol 3-phosphate + CO2 + H2O | cytosol | 4.1.1.48 | 929793.3.1520_9.peg | -
tryptophan synthase (indoleglycerol phosphate) | C-(3-Indolyl)-glycerol 3-phosphate + L-serine → Glyceraldehyde 3-phosphate + H2O + L-tryptophan | cytosol | 4.2.1.20 | 929793.3.1658_11.peg or 929793.3.1659_10.peg | -
(1S,2R)-1-C-(indol-3-yl)glycerol 3-phosphate | C-(3-Indolyl)-glycerol 3-phosphate ⇌ Glyceraldehyde 3-phosphate + Indole | cytosol | 4.2.1.20 | (UNSWCD_RS08140 and UNSWCD_RS08135) or UNSWCD_RS05360 | -
tryptophan synthase (indole) | Indole + L-serine → H2O + L-tryptophan | cytosol | 4.2.1.122, 4.2.1.20 | (UNSWCD_RS08140 and UNSWCD_RS08135) or UNSWCD_RS05360 | -
anthranilate synthase 2 | chorismate + Ammonium → anthranilate + H2O + H+ + Pyruvate | cytosol | 4.1.3.27 | UNSWCD_RS08125 and UNSWCD_RS02505 | -
5-(2-Formylethyl)-4,6-dihydroxypicolinate: NADP+ Oxidoreductase | 5-(beta-Formylethyl)-4,6-dihydroxypicolinate + H2O + NADP+ ⇌ 5-(beta-Carboxyethyl)-4,6-dihydroxypicolinate + 2 H+ + NADPH | cytosol | - | UNSWCD_RS02375 or WP_002939724.1 | -
5-(2-Formylethyl)-4,6-dihydroxypicolinate: NAD+ Oxidoreductase | 5-(beta-Formylethyl)-4,6-dihydroxypicolinate + H2O + NAD+ ⇌ 5-(beta-Carboxyethyl)-4,6-dihydroxypicolinate + 2 H+ + NADH | cytosol | - | WP_002939724.1 or UNSWCD_RS02375 | -
Picolinic Acid Decarboxylase | cis,cis-2-amino-3-(3-oxoprop-1-enyl)but-2-enedioate + H+ → 2-aminomuconate 6-semialdehyde(1-) + CO2 | cytosol | 4.1.1.45 | WP_004317257.1 | -